Glycogen biosynthesis in Thioalkalivibrio halophilus

Class: Glycan biosynthesis. Proteins placed by automatic annotation (unreviewed entries).

Other members. Genes: B1A74_10715 (A0A1V2ZWS4)
